Arginine and proline metabolism in Raoultella ornithinolytica 2 156 04 S1 C1
Subsystem of AGORA2 Raoultella ornithinolytica 2 156 04 S1 C1, a genome-scale metabolic model of Raoultella ornithinolytica 2 156 04 S1 C1, version 2.01. It holds 41 reactions and 57 genes.

1. trans-4-Hydroxy-L-proline 2-epimerase (4HPROI), EC 5.1.1.8
   trans-4-hydroxy-L-proline ⇌ cis-4-Hydroxy-D-proline  (cytosol)
   Genes: AB00_RS24345
   MetaNetX MNXR85052

2. cis-4-Hydroxy-D-proline:oxygen oxidoreductase (deaminating) (4HPROOX), EC 1.4.3.3
   cis-4-Hydroxy-D-proline + O2 → 1-Pyrroline-4-hydroxy-2-carboxylate + Hydrogen peroxide + H+  (cytosol)
   Genes: AB00_RS24350
   MetaNetX MNXR5468

3. 1-Pyrroline-4-hydroxy-2-carboxylate aminohydrolase (decyclizing) (1P4H2CBXLAH), EC 3.5.4.22
   1-Pyrroline-4-hydroxy-2-carboxylate + H2O + H+ ⇌ 2,5-Dioxopentanoate + Ammonium  (cytosol)
   Genes: AB00_RS24335
   MetaNetX MNXR93752

4. 5-deoxyadenosine nuclosidase (5DOAN)
   5-Deoxyadenosine + H2O → 5-deoxyribose + Adenine  (cytosol)

5. acetylglutamate kinase (ACGK), EC 2.7.2.8
   N-acetyl-L-glutamate(2-) + ATP → N-acetyl-L-gamma-glutamyl phosphate(3-) + ADP  (cytosol)
   Genes: AB00_RS01685
   MetaNetX MNXR382

6. Trans-aconitate methyltransferase (ACONMT), EC 2.1.1.144
   trans-Aconitate + S-Adenosyl-L-methionine → E-3-carboxy-2-pentenedioate 6-methyl ester + S-Adenosyl-L-homocysteine  (cytosol)
   Genes: AB00_RS14005
   MetaNetX MNXR441

7. acetylornithine transaminase (ACOTA), EC 2.6.1.11
   N(2)-acetyl-L-ornithine + 2-Oxoglutarate ⇌ 2-acetamido-5-oxopentanoate + L-glutamate  (cytosol)
   Genes: AB00_RS04565
   MetaNetX MNXR30610

8. glutamate 5-kinase (GLU5K), EC 2.7.2.11
   ATP + L-glutamate → ADP + L-Glutamate 5-phosphate  (cytosol)
   Genes: AB00_RS22065
   MetaNetX MNXR32778

9. Glutamate-5-semialdehyde dehydrogenase, reversible (G5SDr), EC 1.2.1.41
   L-Glutamate 5-phosphate + H+ + NADPH ⇌ L-Glutamate 5-semialdehyde + NADP+ + phosphate  (cytosol)
   Genes: AB00_RS22070
   MetaNetX MNXR2454

10. Adenosylmethionine Decarboxylase (ADMDC), EC 4.1.1.50
   S-Adenosyl-L-methionine + H+ → S-Adenosylmethioninamine + CO2  (cytosol)
   Genes: AB00_RS23460
   Rhea 15984; KEGG R00178; MetaNetX MNXR95455

11. allophanate hydrolase (ALPHNH), EC 3.5.1.54
   Allophanate + H2O + 3 H+ → 2 CO2 + 2 Ammonium  (cytosol)
   Genes: AB00_RS14365 or (AB00_RS19790 and AB00_RS19795)
   MetaNetX MNXR81667

12. amidase (AMID), EC 3.5.1.4
   4-Guanidinobutanamide + H2O → 4-Guanidinobutanoate + Ammonium  (cytosol)
   Genes: AB00_RS20095 or AB00_RS22235
   MetaNetX MNXR81677

13. amidase (AMID2), EC 3.5.1.4
   H2O + 2-Phenylacetamide → Ammonium + phenylacetate  (cytosol)
   Genes: AB00_RS22235 or AB00_RS20095
   MetaNetX MNXR81678

14. amidase (AMID4), EC 3.5.1.4
   Acetamide + H2O → Acetate + Ammonium  (cytosol)
   Genes: AB00_RS22235 or AB00_RS20095
   MetaNetX MNXR81680

15. amidase (AMID5), EC 3.5.1.4
   Acrylamide + H2O → acrylate + Ammonium  (cytosol)
   Genes: AB00_RS20095 or AB00_RS22235
   MetaNetX MNXR81681

16. arginine decarboxylase (ARGDC), EC 4.1.1.19
   L-arginine + H+ → agmatinium(2+) + CO2  (cytosol)
   Genes: AB00_RS06455
   MetaNetX MNXR778

17. agmatinase (AGMT), EC 3.5.3.11
   agmatinium(2+) + H2O → Putrescine + Urea  (cytosol)
   Genes: AB00_RS06460
   MetaNetX MNXR558

18. Putrescine Transaminase (PTRCTA), EC 2.6.1.29
   2-Oxoglutarate + Putrescine → 4-Aminobutanal + L-glutamate  (cytosol)
   Genes: AB00_RS0126670
   MetaNetX MNXR32288

19. urease (UREA), EC 3.5.1.5
   H2O + 2 H+ + Urea → CO2 + 2 Ammonium  (cytosol)
   Genes: (AB00_RS05830 and AB00_RS05825 and AB00_RS05835) or (AB00_RS05820 and AB00_RS05815 and AB00_RS05810 and AB00_RS05840)
   MetaNetX MNXR84402

20. Arginine succinyltransferase (AST), EC 2.3.1.109
   L-arginine + Succinyl-CoA → CoA + H+ + N2-Succinyl-L-arginine  (cytosol)
   Genes: AB00_RS16270 or AB00_RS15235
   MetaNetX MNXR879

21. Succinylarginine dihydrolase (SADH), EC 2.6.1.69
   2 H2O + 2 H+ + N2-Succinyl-L-arginine → CO2 + 2 Ammonium + N2-Succinyl-L-ornithine  (cytosol)
   Genes: AB00_RS16260 or AB00_RS15225
   MetaNetX MNXR84149

22. Succinylornithine transaminase (SOTA), EC 2.6.1.81
   2-Oxoglutarate + N2-Succinyl-L-ornithine → L-glutamate + N2-Succinyl-L-glutamate 5-semialdehyde  (cytosol)
   Genes: AB00_RS16275 or AB00_RS15240
   MetaNetX MNXR32423

23. Succinylglutamic semialdehyde dehydrogenase (SGSAD), EC 1.2.1.71
   H2O + NAD+ + N2-Succinyl-L-glutamate 5-semialdehyde → 2 H+ + NADH + N2-Succinyl-L-glutamate  (cytosol)
   Genes: AB00_RS15230 or AB00_RS16265
   MetaNetX MNXR4831

24. Succinylglutamate desuccinylase (SGDS), EC 3.5.1.96
   H2O + N2-Succinyl-L-glutamate → L-glutamate + Succinate  (cytosol)
   Genes: AB00_RS15220 or AB00_RS16255
   MetaNetX MNXR32394

25. Carbamate kinase (CBMK)
   ATP + CO2 + Ammonium → ADP + Carbamoyl phosphate + 2 H+  (cytosol)
   Genes: AB00_RS00150 or AB00_RS20925

26. L-Erythro-4-Hydroxyglutamate:2-Oxoglutarate Aminotransferase (EHGLAT), EC 2.6.1.1
   2-Oxoglutarate + erythro-4-hydroxy-L-glutamate(1-) → 4-hydroxy-2-oxoglutarate(2-) + L-glutamate  (cytosol)
   Genes: AB00_RS14150 or AB00_RS13610 or AB00_RS22975 or AB00_RS21270 or AB00_RS21355 or AB00_RS08055 or AB00_RS18660 or AB00_RS20515 or AB00_RS06090 or AB00_RS15075
   MetaNetX MNXR33771

27. 2-dehydro-3-deoxy-phosphogluconate aldolase (DDPGA), EC 4.1.2.14
   4-hydroxy-2-oxoglutarate(2-) ⇌ glyoxylate + Pyruvate  (cytosol)
   Genes: (AB00_RS00310 or AB00_RS18050) and AB00_RS18050
   MetaNetX MNXR1487

28. gamma-glutamyl-gamma aminobutyric acid dehydrogenase (GGGABADr), EC 1.2.1.-
   gamma-glutamyl-gamma-butyraldehyde + H2O + NADP+ ⇌ gamma-glutamyl-gamma aminobutyric acid + 2 H+ + NADPH  (cytosol)
   Genes: AB00_RS12325
   MetaNetX MNXR2598

29. Gamma-glutamyl-gamma aminobutyric acid dehydrogenase, NAD (GGGABARr), EC 1.2.1.-
   gamma-glutamyl-gamma-butyraldehyde + H2O + NAD+ ⇌ gamma-glutamyl-gamma aminobutyric acid + 2 H+ + NADH  (cytosol)
   Genes: AB00_RS12325
   MetaNetX MNXR85589

30. methylthioadenosine nucleosidase (MTAN), EC 3.2.2.16
   5-Methylthioadenosine + H2O → 5-Methylthio-D-ribose + Adenine  (cytosol)
   Genes: AB00_RS23225 and AB00_RS23225
   MetaNetX MNXR3638

31. 5-methylthioribose kinase (MTRK), EC 2.7.1.100
   5-Methylthio-D-ribose + ATP → 5-Methylthio-5-deoxy-D-ribose 1-phosphate + ADP + H+  (cytosol)
   Genes: AB00_RS20265
   MetaNetX MNXR3651

32. 5-Methylthioribose-1-Phosphate Isomerase (MTRI), EC 5.3.1.23
   5-Methylthio-5-deoxy-D-ribose 1-phosphate ⇌ 5-Methylthio-5-deoxy-D-ribulose 1-phosphate  (cytosol)
   Genes: AB00_RS20260
   Rhea 19992; KEGG R04420; MetaNetX MNXR101759

33. 5-Methylthio-5-Deoxy-D-Ribulose 1-Phosphate Dehydratase (MDRPD), EC 4.2.1.109
   5-Methylthio-5-deoxy-D-ribulose 1-phosphate → 2,3-diketo-5-methylthio-1-phosphopentane + H2O  (cytosol)
   Genes: AB00_RS20220
   Rhea 15552; KEGG R07392; MetaNetX MNXR101445

34. L-ProlineNADP+ 5-oxidoreductase (P5CRyr), EC 1.5.1.2
   NADP+ + L-proline ⇌ 1-Pyrroline-5-carboxylate + 2 H+ + NADPH  (cytosol)
   Genes: AB00_RS21810
   MetaNetX MNXR7299

35. L-ProlineNAD+ 5-Oxidoreductase (PRO1x), EC 1.5.1.2, 1.5.99.8
   NAD+ + L-proline → 1-Pyrroline-5-carboxylate + 2 H+ + NADH  (cytosol)
   Genes: AB00_RS21810
   Rhea 14108; KEGG R01248; MetaNetX MNXR102303

36. Proline Dehydrogenase (PROD2), EC 1.5.-.-, 1.5.99.8
   FAD + L-proline → 1-Pyrroline-5-carboxylate + FADH2 + H+  (cytosol)
   Genes: AB00_RS12220
   KEGG R10507; MetaNetX MNXR103187

37. Proline dehydrogenase (trans-4-Hydroxy-L-proline) (PROD3), EC 1.5.99.8
   trans-4-hydroxy-L-proline + FAD ⇌ L-1-Pyrroline-3-hydroxy-5-carboxylate + FADH2 + H+  (cytosol)
   Genes: AB00_RS12220
   MetaNetX MNXR85051

38. Glutathionylspermidine amidase (GSPMDA), EC 3.5.1.78
   Glutathionylspermidine + H2O → Reduced glutathione + Spermidine  (cytosol)
   Genes: AB00_RS06085
   MetaNetX MNXR2822

39. Glutathionylspermidine synthetase (GSPMDS), EC 6.3.1.8
   ATP + Reduced glutathione + Spermidine → ADP + Glutathionylspermidine + H+ + phosphate  (cytosol)
   Genes: AB00_RS06085
   MetaNetX MNXR2823

40. Spermidine acetyltransferase (SPMDAT1), EC 2.3.1.57
   Acetyl-CoA + Spermidine → N(1)-acetylspermidinium(2+) + CoA + H+  (cytosol)
   Genes: AB00_RS13460
   MetaNetX MNXR104491

41. Spermidine acetyltransferase (N8) (SPMDAT2), EC 2.3.1.57, 2.6.1.29
   Acetyl-CoA + Spermidine → CoA + H+ + N(8)-acetylspermidinium(2+)  (cytosol)
   Genes: AB00_RS13460
   MetaNetX MNXR104492